Protein lipoylation via endogenous pathway in Nitrospira defluvii

Class: Protein modification. Proteins placed by automatic annotation (unreviewed entries).

Sub-pathway: protein N(6)-(lipoyl)lysine from octanoyl-[acyl-carrier-protein]
Step 1 of 2: lipoyl(octanoyl) transferase (EC 2.3.1.181). Genes: lipB (NIDE0441, D8PAF9)
  octanoyl-[ACP] + L-lysyl-[protein] = N(6)-octanoyl-L-lysyl-[protein] + holo-[ACP] + H(+) [RHEA:17665]
Step 2 of 2: lipoyl synthase (EC 2.8.1.8). Genes: lipA (NIDE3950, D8P7Y8)
  [[Fe-S] cluster scaffold protein carrying a second [4Fe-4S](2+) cluster] + N(6)-octanoyl-L-lysyl-[protein] + 2 oxidized [2Fe-2S]-[ferredoxin] + 2 S-adenosyl-L-methionine + 4 H(+) = [[Fe-S] cluster scaffold protein] + N(6)-[(R)-dihydrolipoyl]-L-lysyl-[protein] + 4 Fe(3+) + 2 hydrogen sulfide + 2 5'-deoxyadenosine + 2 L-methionine + 2 reduced [2Fe-2S]-[ferredoxin] [RHEA:16585]
